# Nicotine addiction - Castor canadensis (American beaver)
KEGG pathway ccan05033
Organism: Castor canadensis (American beaver) (Eukaryotes > Animals > Mammals > Rodents)
The steps and any description are KEGG's general ones. This genome's genes are matched to them by orthology.
Class: Human Diseases > Substance dependence

Nicotine is one of the main psychoactive ingredients in tobacco that contributes to the harmful tobacco smoking habit. A common feature of addictive drugs, including nicotine, is that they increase dopamine (DA) release in the nucleus accumbens (NAc). The principal dopaminergic projections to NAc arise from neurons in the ventral tegmental area (VTA). In the VTA, alpha6- and alpha4beta2-containing nAChRs (alpha6*-AChRs and alpha4beta2*-AChRs, respectively) are located on GABAergic terminals and provide inhibitory inputs onto DAergic neuons, while alpha7*-nAChRs are located on glutamatergic terminals and activation of these receptors enhances glutamate release and increases excitability of DAergic neurons. Nicotine acts as an agonist to activate and desensitize these nicotinic acetylcholine receptors (nAChRs). After a short exposure to nicotine, alpha6*- and alpha4beta2*- nAChRs on GABAergic afferents are desensitized, decreasing GABA release and decreasing local inhibition of DA neurons. But the alpha7*-nAChRs on glutamatergic afferents remain active and enhance glutamate excitation of the DA neurons, leading to increased DA release in the NAc -and so facilitate the reinforcing effects of nicotine.

[Interactions and regulation (reference wiring, genes placed by orthology)]
Acetylcholine activates Chrna6.
Nicotine binds Chrna6.
4-Aminobutanoate activates Gabra5 group (Gabra5, Gabra6, Gabra1, Gabra4, Gabrb2, Gabrg1, Gabrd, Gabre, Gabrp, Gabrr2, Gabrr1, Gabrr3).
Acetylcholine activates Chrna4/Chrnb2.
Nicotine binds Chrna4/Chrnb2.
Acetylcholine activates 109674332 [CHRNA7].
Nicotine activates 109674332 [CHRNA7].
L-Glutamate activates Grin1 group (Grin1, Grin2b, Grin2c, Grin3a, Grin3b) and Gria1/Gria2/Gria4.

[Genes]
Cacna1a (109681262): LOW QUALITY PROTEIN: voltage-dependent P/Q-type calcium channel subunit alpha-1A [K04344]
Chrna4 (109692838): neuronal acetylcholine receptor subunit alpha-4 [K04806]
Chrna6 (109699823): neuronal acetylcholine receptor subunit alpha-6 [K04808]
109674332: neuronal acetylcholine receptor subunit alpha-7 [K04809]
Chrnb2 (109687985): neuronal acetylcholine receptor subunit beta-2 [K04813]
Cacna1b (109693749): voltage-dependent N-type calcium channel subunit alpha-1B-like isoform X1 [K04849]
Gabra5 (109677002): gamma-aminobutyric acid receptor subunit alpha-5 [K05175]
Gabra6 (109678839): gamma-aminobutyric acid receptor subunit alpha-6 [K05175]
Gabra1 (109678841): gamma-aminobutyric acid receptor subunit alpha-1 [K05175]
Gabra4 (109680078): gamma-aminobutyric acid receptor subunit alpha-4 isoform X1 [K05175]
Gabrb2 (109678838): gamma-aminobutyric acid receptor subunit beta-2-like [K05181]
Gabrd (109691454): LOW QUALITY PROTEIN: gamma-aminobutyric acid receptor subunit delta [K05184]
Gabre (109702884): gamma-aminobutyric acid receptor subunit epsilon [K05185]
Gabrg1 (109680930): gamma-aminobutyric acid receptor subunit gamma-1 [K05186]
Gabrp (109686848): gamma-aminobutyric acid receptor subunit pi isoform X1 [K05189]
Gabrr2 (109692827): gamma-aminobutyric acid receptor subunit rho-2 [K05190]
Gabrr1 (109692828): gamma-aminobutyric acid receptor subunit rho-1 isoform X1 [K05190]
Gabrr3 (109695251): gamma-aminobutyric acid receptor subunit rho-3 [K05190]
Gria1 (109677813): glutamate receptor 1 [K05197]
Gria2 (109677927): glutamate receptor 2 isoform X1 [K05198]
Gria4 (109676919): glutamate receptor 4 [K05200]
Grin1 (109687368): glutamate receptor ionotropic, NMDA 1 [K05208]
Grin2b (109679370): glutamate receptor ionotropic, NMDA 2B [K05210]
Grin2c (109683576): glutamate receptor ionotropic, NMDA 2C [K05211]
Grin3a (109696246): glutamate receptor ionotropic, NMDA 3A [K05213]
Grin3b (109693664): glutamate receptor ionotropic, NMDA 3B isoform X1 [K05214]
Slc17a8 (109680100): vesicular glutamate transporter 3 isoform X1 [K12302]
Slc17a7 (109683847): vesicular glutamate transporter 1 isoform X1 [K12302]
Slc17a6 (109699785): vesicular glutamate transporter 2 [K12302]
Slc32a1 (109699856): LOW QUALITY PROTEIN: vesicular inhibitory amino acid transporter [K15015]
